Pathway: Other glycan degradation - Cellulosimicrobium sp. TH-20
KEGG pathway cet00511
Organism: Cellulosimicrobium sp. TH-20 (Prokaryotes > Bacteria > Actinomycetota > Cellulosimicrobium)
The steps and any description are KEGG's general ones. This genome's genes are matched to them by orthology.
Class: Metabolism > Glycan biosynthesis and metabolism

[Genes]
- B8281_03265: hypothetical protein [K01186; EC 3.2.1.18]
- B8281_07920: hypothetical protein [K12373; EC 3.2.1.52]
